Protein biosynthesis > ribosome biogenesis > small ribosomal subunit (SSU) > SSU processome > pre-40S ribosomal subunit nuclear export > protein kinase (RIO2)
Erigeron canadensis, MapMan bin assignment (PLAZA 5.0)

Identifier: 17.1.3.2.2.3
Parent bin: Protein biosynthesis > ribosome biogenesis > small ribosomal subunit (SSU) > SSU processome > pre-40S ribosomal subunit nuclear export

Genes assigned to this bin (1):
- ECA248G1292
